One subsystem of phaeogem Pleurocladia lacustris, a genome-scale metabolic model of Pleurocladia lacustris: 5 reactions and 7 genes.

1. ketol-acid reductoisomerase (2-Acetolactate)
   H+ + (S)-2-aceto-2-hydroxybutanoate + NADPH => (R)-2,3-dihydroxy-3-methylpentanoate + NADP+  (cytosol)
   Genes: (P_lacustris_contig424_10344_1) or (P_lacustris_contig1856_5090_1)

2. 2,3-Dihydroxy-3-methylvalerate dehydratase
   (R)-2,3-dihydroxy-3-methylpentanoate => (3S)-3-methyl-2-oxopentanoate + H2O  (cytosol)
   Genes: P_lacustris_contig1063_577_1

3. L-Isoleucine:2-oxoglutarate aminotransferase
   L-isoleucine + 2-oxoglutarate <=> (3S)-3-methyl-2-oxopentanoate + L-glutamate  (cytosol)
   Genes: (P_lacustris_contig241_7250_1) or (P_lacustris_contig425_10351_1) or (P_lacustris_contig1139_1095_1)

4. RXN-15121
   (2Z)-2-aminobut-2-enoate => 2-iminobutanoate  (cytosol)

5. RXN-15123
   H+ + 2-iminobutanoate + H2O => 2-oxobutanoate + ammonium  (cytosol)
   Genes: P_lacustris_contig471_10965_1

Genes: P_lacustris_contig424_10344_1, P_lacustris_contig1856_5090_1, P_lacustris_contig241_7250_1, P_lacustris_contig425_10351_1, P_lacustris_contig1139_1095_1, P_lacustris_contig1063_577_1, P_lacustris_contig471_10965_1

Subsystem: L-isoleucine biosynthesis I (from threonine)